Pathway: Benzoate degradation - Thermococcus aggregans
KEGG pathway tagg00362
Organism: Thermococcus aggregans (Prokaryotes > Archaea > Methanobacteriota > Thermococcus)
Projected from a reference pathway through KEGG orthologs, so not all of it need apply to this organism.
Only part of this genome's gene assignments is listed here.
Class: Metabolism > Xenobiotics biodegradation and metabolism

Reactions
2-Hydroxymuconate <=> gamma-Oxalocrotonate (R03966, EC 5.3.2.6). Catalysed by 4-oxalocrotonate tautomerase: NF865_05775.
